Organism: Aphanomyces stellatus. Proteins placed by automatic annotation (unreviewed entries).

Sub-pathway: IMP from AMP
Step 1 of 1: AMP deaminase (EC 3.5.4.6). Genes: Aste57867_4341 (ASTE57867_4341, A0A485KCG7)
  AMP + H2O + H(+) = IMP + NH4(+) [RHEA:14777]

Sub-pathway: IMP from hypoxanthine
Step 1 of 1: hypoxanthine phosphoribosyltransferase (EC 2.4.2.8). Genes: Aste57867_464 (ASTE57867_464, A0A485K7V7)
  IMP + diphosphate = hypoxanthine + 5-phospho-alpha-D-ribose 1-diphosphate [RHEA:17973]

Pathway: IMP biosynthesis via salvage pathway (purine metabolism) in Aphanomyces stellatus.
